L-isoleucine biosynthesis in Mesonia hippocampi

Class: Amino-acid biosynthesis. Proteins placed by automatic annotation (unreviewed entries).

Sub-pathway: L-isoleucine from 2-oxobutanoate
Step 4 of 4: branched-chain-amino-acid transaminase (EC 2.6.1.42). Genes: GGR32_001234 (A0A840EQS9)
  L-valine + 2-oxoglutarate = 3-methyl-2-oxobutanoate + L-glutamate [RHEA:24813]
  L-leucine + 2-oxoglutarate = 4-methyl-2-oxopentanoate + L-glutamate [RHEA:18321]
  L-isoleucine + 2-oxoglutarate = (S)-3-methyl-2-oxopentanoate + L-glutamate [RHEA:24801]
